Organism: Nelumbo nucifera

Inferred computationally, by protein orthology, from the curated rice pathway; names of forms and residue numbers follow that pathway's proteins.

Steps, following the curated links (steps without a link are placed after those that make their inputs):

Step 1: 18:1-16:1-MGDG->18:2-16:1-MGDG
Reaction: 18:1-16:1-MGDG → 18:2-16:1-MGDG
Location: cytosol
Enzyme or catalyst: Omega-6-fatty acid desaturase, omega-6 fatty acid desaturase activity
Where:
  Omega-6-fatty acid desaturase = any of Homologues of fatty acid desaturase (LOC_OS07G23410.1), Homologues of omega-6 fatty acid desaturase (LOC_OS08G34220.1)
  Homologues of fatty acid desaturase (LOC_OS07G23410.1) = any of NNU_00854-RA, NNU_11662-RA, NNU_18307-RA, NNU_02922-RA
  Homologues of omega-6 fatty acid desaturase (LOC_OS08G34220.1) = any of NNU_12111-RA, NNU_19330-RA
Next: step 2

Step 2: 18:2-16:1-MGDG->18:3-16:1-MGDG
Reaction: 18:2-16:1-MGDG → 18:3-16:1-MGDG
Location: cytosol
Enzyme or catalyst: Homologues of omega-3 fatty acid desaturase (LOC_OS07G49310.1), omega-3 fatty acid desaturase activity (EC 1.14.99)
Where:
  Homologues of omega-3 fatty acid desaturase (LOC_OS07G49310.1) = any of NNU_12603-RA, NNU_13105-RA
Next: step 3

Step 3: 18:3-16:1-MGDG->18:3-16:2-MGDG
Reaction: 18:3-16:1-MGDG → 18:3-16:2-MGDG
Location: cytosol
Enzyme or catalyst: Omega-6-fatty acid desaturase, omega-6 fatty acid desaturase activity
Next: step 8

Step 4: 18:2-16:1-MGDG->18:2-16:2-MGDG
Reaction: 18:2-16:1-MGDG → 18:2-16:2-MGDG
Location: cytosol
Enzyme or catalyst: Omega-6-fatty acid desaturase, omega-6 fatty acid desaturase activity
Next: step 9

Step 5: 18:1-16:1-MGDG->18:1-16:2-MGDG
Reaction: 18:1-16:1-MGDG → 18:1-16:2-MGDG
Location: cytosol
Enzyme or catalyst: Omega-6-fatty acid desaturase, omega-6 fatty acid desaturase activity
Next: step 10, step 6

Step 6: 18:1-16:2-MGDG->18:2-16:2-MGDG
Reaction: 18:1-16:2-MGDG → 18:2-16:2-MGDG
Location: cytosol
Enzyme or catalyst: Omega-6-fatty acid desaturase, omega-6 fatty acid desaturase activity
Next: step 9, step 7

Step 7: 18:2-16:2-MGDG->18:3-16:2-MGDG
Reaction: 18:2-16:2-MGDG → 18:3-16:2-MGDG
Location: cytosol
Enzyme or catalyst: Homologues of omega-3 fatty acid desaturase (LOC_OS07G49310.1), omega-3 fatty acid desaturase activity (EC 1.14.99)
Next: step 8

Step 8: 18:3-16:2-MGDG->18:3-16:3-MGDG
Reaction: 18:3-16:2-MGDG → 18:3-16:3-MGDG
Location: cytosol
Enzyme or catalyst: Homologues of omega-3 fatty acid desaturase (LOC_OS07G49310.1), omega-3 fatty acid desaturase activity (EC 1.14.99)

Step 9: 18:2-16:2-MGDG->18:2-16:3-MGDG
Reaction: 18:2-16:2-MGDG → 18:2-16:3-MGDG
Location: cytosol
Enzyme or catalyst: Homologues of omega-3 fatty acid desaturase (LOC_OS07G49310.1), omega-3 fatty acid desaturase activity (EC 1.14.99)
Next: step 12

Step 10: 18:1-16:2-MGDG->18:1-16:3-MGDG
Reaction: 18:1-16:2-MGDG → 18:1-16:3-MGDG
Location: cytosol
Enzyme or catalyst: Homologues of omega-3 fatty acid desaturase (LOC_OS07G49310.1), omega-3 fatty acid desaturase activity (EC 1.14.99)
Next: step 11

Step 11: 18:1-16:3-MGDG->18:2-16:3-MGDG
Reaction: 18:1-16:3-MGDG → 18:2-16:3-MGDG
Location: cytosol
Enzyme or catalyst: Omega-6-fatty acid desaturase, omega-6 fatty acid desaturase activity
Next: step 12

Step 12: 18:2-16:3-MGDG->18:3-16:3-MGDG
Reaction: 18:2-16:3-MGDG → 18:3-16:3-MGDG
Location: cytosol
Enzyme or catalyst: Homologues of omega-3 fatty acid desaturase (LOC_OS07G49310.1), omega-3 fatty acid desaturase activity (EC 1.14.99)

Step 13: 18:1-16:0-MGDG->18:2-16:0-MGDG
Reaction: 18:1-16:0-MGDG → 18:2-16:0-MGDG
Location: cytosol
Enzyme or catalyst: Omega-6-fatty acid desaturase, omega-6 fatty acid desaturase activity
Next: step 14

Step 14: 18:2-16:0-MGDG->18:3-16:0-MGDG
Reaction: 18:2-16:0-MGDG → 18:3-16:0-MGDG
Location: cytosol
Enzyme or catalyst: Homologues of omega-3 fatty acid desaturase (LOC_OS07G49310.1), omega-3 fatty acid desaturase activity (EC 1.14.99)

Step 15: 18:2-18:2-DGDG->18:3-18:2-DGDG
Reaction: 18:2-18:2-DGDG → 18:3-18:2-DGDG
Location: cytosol
Enzyme or catalyst: Homologues of omega-3 fatty acid desaturase (LOC_OS07G49310.1), omega-3 fatty acid desaturase activity (EC 1.14.99)
Next: step 16

Step 16: 18:3-18:2-DGDG->18:3-18:3-DGDG
Reaction: 18:3-18:2-DGDG → 18:3-18:3-DGDG
Location: cytosol
Enzyme or catalyst: Homologues of omega-3 fatty acid desaturase (LOC_OS07G49310.1), omega-3 fatty acid desaturase activity (EC 1.14.99)

Step 17: 18:2-18:2-DGDG->18:2-18:3-DGDG
Reaction: 18:2-18:2-DGDG → 18:2-18:3-DGDG
Location: cytosol
Enzyme or catalyst: Homologues of omega-3 fatty acid desaturase (LOC_OS07G49310.1), omega-3 fatty acid desaturase activity (EC 1.14.99)
Next: step 18

Step 18: 18:2-18:3-DGDG->18:3-18:3-DGDG
Reaction: 18:2-18:3-DGDG → 18:3-18:3-DGDG
Location: cytosol
Enzyme or catalyst: Homologues of omega-3 fatty acid desaturase (LOC_OS07G49310.1), omega-3 fatty acid desaturase activity (EC 1.14.99)

Step 19: 18:1-16:0-DGDG->18:2-16:0-DGDG
Reaction: 18:1-16:0-DGDG → 18:2-16:0-DGDG
Location: cytosol
Enzyme or catalyst: Omega-6-fatty acid desaturase, omega-6 fatty acid desaturase activity
Next: step 20

Step 20: 18:2-16:0-DGDG->18:3-16:0-DGDG
Reaction: 18:2-16:0-DGDG → 18:3-16:0-DGDG
Location: cytosol
Enzyme or catalyst: Homologues of omega-3 fatty acid desaturase (LOC_OS07G49310.1), omega-3 fatty acid desaturase activity (EC 1.14.99)

Step 21: 18:2-18:2-MGDG->18:2-18:3-MGDG
Reaction: 18:2-18:2-MGDG → 18:2-18:3-MGDG
Location: cytosol
Enzyme or catalyst: Homologues of omega-3 fatty acid desaturase (LOC_OS07G49310.1), omega-3 fatty acid desaturase activity (EC 1.14.99)
Next: step 22

Step 22: 18:2-18:3-MGDG->18:3-18:3-MGDG
Reaction: 18:2-18:3-MGDG → 18:3-18:3-MGDG
Location: cytosol
Enzyme or catalyst: Homologues of omega-3 fatty acid desaturase (LOC_OS07G49310.1), omega-3 fatty acid desaturase activity (EC 1.14.99)

Step 23: 18:2-18:2-MGDG->18:3-18:2-MGDG
Reaction: 18:2-18:2-MGDG → 18:3-18:2-MGDG
Location: cytosol
Enzyme or catalyst: Homologues of omega-3 fatty acid desaturase (LOC_OS07G49310.1), omega-3 fatty acid desaturase activity (EC 1.14.99)
Next: step 24

Step 24: 18:3-18:2-MGDG->18:3-18:3-MGDG
Reaction: 18:3-18:2-MGDG → 18:3-18:3-MGDG
Location: cytosol
Enzyme or catalyst: Homologues of omega-3 fatty acid desaturase (LOC_OS07G49310.1), omega-3 fatty acid desaturase activity (EC 1.14.99)

Step 25: 16:0-18:2-DGDG->16:0-18:3-DGDG
Reaction: 16:0-18:2-DGDG → 16:0-18:3-DGDG
Location: cytosol
Enzyme or catalyst: Homologues of omega-3 fatty acid desaturase (LOC_OS07G49310.1), omega-3 fatty acid desaturase activity (EC 1.14.99)

Participating genes (8): NNU_00854-RA, NNU_02922-RA, NNU_11662-RA, NNU_12111-RA, NNU_12603-RA, NNU_13105-RA, NNU_18307-RA, NNU_19330-RA

These steps make up the pathway: Glycolipid desaturation
Plant Reactome R-NNU-1119300

Part of: Fatty acid and lipid metabolism